Myo-inositol biosynthesis in Perca flavescens

Class: Polyol metabolism. Proteins placed by automatic annotation (unreviewed entries).

Sub-pathway: myo-inositol from D-glucose 6-phosphate
Step 1 of 2: inositol-3-phosphate synthase (EC 5.5.1.4). Genes: EPR50_G00206460 (A0A484CD66)
  D-glucose 6-phosphate = 1D-myo-inositol 3-phosphate [RHEA:10716]
Step 2 of 2: inositol-phosphate phosphatase (EC 3.1.3.25). Genes: EPR50_G00226170 (A0A484C1C0), EPR50_G00133140 (A0A484CS43)
  a myo-inositol phosphate + H2O = myo-inositol + phosphate [RHEA:24056]
Step 2 of 2: inositol-phosphate phosphatase (EC 3.1.3.25); D-galactose 1-phosphate phosphatase (EC 3.1.3.94). Genes: EPR50_G00226150 (A0A484C0X8)
  a myo-inositol phosphate + H2O = myo-inositol + phosphate [RHEA:24056]
  glycerol 2-phosphate + H2O = glycerol + phosphate [RHEA:13105]
  alpha-D-glucose 1-phosphate + H2O = D-glucose + phosphate [RHEA:19933]
  1D-myo-inositol 3-phosphate + H2O = myo-inositol + phosphate [RHEA:30739]
  adenosine 2'-phosphate + H2O = adenosine + phosphate [RHEA:37343]
  1D-myo-inositol 6-phosphate + H2O = myo-inositol + phosphate [RHEA:44160]
  1D-myo-inositol 1-phosphate + H2O = myo-inositol + phosphate [RHEA:27670]
  1D-myo-inositol 4-phosphate + H2O = myo-inositol + phosphate [RHEA:30735]
  1D-myo-inositol 2-phosphate + H2O = myo-inositol + phosphate [RHEA:44152]
  1D-myo-inositol 5-phosphate + H2O = myo-inositol + phosphate [RHEA:44156]
  alpha-D-galactose 1-phosphate + H2O = D-galactose + phosphate [RHEA:29315]
  beta-D-fructose 1-phosphate + H2O = D-fructose + phosphate [RHEA:35603]
  D-glucose 6-phosphate + H2O = D-glucose + phosphate [RHEA:16689]
  scyllo-inositol 1-phosphate + H2O = scyllo-inositol + phosphate [RHEA:82131]
Step 2 of 2: inositol-phosphate phosphatase (EC 3.1.3.25); D-galactose 1-phosphate phosphatase (EC 3.1.3.94). Genes: EPR50_G00133130 (A0A484CSJ6)
  a myo-inositol phosphate + H2O = myo-inositol + phosphate [RHEA:24056]
  alpha-D-galactose 1-phosphate + H2O = D-galactose + phosphate [RHEA:29315]
  1D-myo-inositol 3-phosphate + H2O = myo-inositol + phosphate [RHEA:30739]
  1D-myo-inositol 2-phosphate + H2O = myo-inositol + phosphate [RHEA:44152]
  1D-myo-inositol 1-phosphate + H2O = myo-inositol + phosphate [RHEA:27670]
  alpha-D-glucose 1-phosphate + H2O = D-glucose + phosphate [RHEA:19933]
  1D-myo-inositol 4-phosphate + H2O = myo-inositol + phosphate [RHEA:30735]
  1D-myo-inositol 6-phosphate + H2O = myo-inositol + phosphate [RHEA:44160]
  adenosine 2'-phosphate + H2O = adenosine + phosphate [RHEA:37343]
  1D-myo-inositol 5-phosphate + H2O = myo-inositol + phosphate [RHEA:44156]
  glycerol 2-phosphate + H2O = glycerol + phosphate [RHEA:13105]
  scyllo-inositol 1-phosphate + H2O = scyllo-inositol + phosphate [RHEA:82131]
  D-glucose 6-phosphate + H2O = D-glucose + phosphate [RHEA:16689]
  beta-D-fructose 1-phosphate + H2O = D-fructose + phosphate [RHEA:35603]
